EMBL GEMs Legionella massiliensis LegA: Transport, extracellular
Organism: Legionella massiliensis LegA
32 reactions and 17 genes.
The model file names no subsystems; reactions are grouped by the subsystem or pathway that their identifiers have in BiGG, VMH, KEGG or MetaCyc, so a group may be only a fragment of its pathway.

- Acetoacetate [extracellular space] + H+ [extracellular space] <-> Acetoacetate [cytosol] + H+ [cytosol]. Acetoacetate transport via proton symport, no gene assigned.
- Acetaldehyde [extracellular space] <-> Acetaldehyde [cytosol]. Acetaldehyde reversible transport, spontaneous (no gene).
- 2-Oxoglutarate [extracellular space] + H+ [extracellular space] <-> 2-Oxoglutarate [cytosol] + H+ [cytosol]. 2 oxoglutarate reversible transport via symport, encoded by WP_043872684.1.
- L-Arginine [extracellular space] + H+ [extracellular space] -> L-Arginine [cytosol] + H+ [cytosol]. L arganine reversible transport via proton symport, encoded by WP_043872742.1 or WP_081935171.1.
- L-Aspartate [extracellular space] + 2 H+ [extracellular space] -> L-Aspartate [cytosol] + 2 H+ [cytosol]. Aspartate transport via proton symport (2 H), encoded by WP_044012349.1.
- Benzoate [extracellular space] <-> Benzoate [cytosol]. Benzoate transport (diffusion), spontaneous (no gene).
- Choline [extracellular space] + H+ [extracellular space] <-> Choline [cytosol] + H+ [cytosol]. Choline transport via proton symport, no gene assigned.
- CO2 [extracellular space] <-> CO2 [cytosol]. CO2 transporter via diffusion, spontaneous (no gene).
- Ethanolamine [extracellular space] <-> Ethanolamine [cytosol]. Ethanolamine transport via diffusion  extracellular, no gene assigned.
- Fumarate [extracellular space] + 2 H+ [extracellular space] -> Fumarate [cytosol] + 2 H+ [cytosol]. Fumarate transport via proton symport (2 H), encoded by WP_044012349.1.
- D-Glucose [extracellular space] + H+ [extracellular space] -> D-Glucose [cytosol] + H+ [cytosol]. D-glucose transport in via proton symport, encoded by WP_043873937.1.
- Guanine [extracellular space] + H+ [extracellular space] -> Guanine [cytosol] + H+ [cytosol]. Guanine reversible transport via proton symport, encoded by WP_044011587.1.
- H2O [extracellular space] <-> H2O [cytosol]. H2O transport via diffusion, spontaneous (no gene).
- Hydrogen sulfide [extracellular space] <-> Hydrogen sulfide [cytosol]. H2St, spontaneous (no gene).
- H+ [extracellular space] + Hypoxanthine [extracellular space] -> H+ [cytosol] + Hypoxanthine [cytosol]. Hypoxanthine reversible transport via proton symport, encoded by WP_044011587.1.
- H+ [extracellular space] + Potassium [extracellular space] -> H+ [cytosol] + Potassium [cytosol]. Potassium reversible transport  via proton symport, encoded by WP_043873927.1 or WP_043874475.1 or WP_044012299.1.
- 2 H+ [extracellular space] + L-Malate [extracellular space] -> 2 H+ [cytosol] + L-Malate [cytosol]. Malate transport via proton symport (2 H), encoded by WP_044012349.1.
- Sodium [cytosol] + H+ [extracellular space] -> H+ [cytosol] + Sodium [extracellular space]. Sodium proton antiporter  HNA is 11, encoded by WP_044011782.1.
- Ammonium [extracellular space] <-> Ammonium [cytosol]. Ammonia reversible transport, spontaneous (no gene).
- NMN [extracellular space] -> NMN [cytosol]. NMN permease, encoded by WP_044011777.1.
- Nitric oxide [extracellular space] <-> Nitric oxide [cytosol]. NO transport (diffusion), no gene assigned.
- O2 [extracellular space] <-> O2 [cytosol]. O2 transport  diffusion, spontaneous (no gene).
- H+ [extracellular space] + Phosphate [extracellular space] <-> H+ [cytosol] + Phosphate [cytosol]. Phosphate reversible transport via symport, encoded by WP_043872740.1 or WP_043874309.1.
- H+ [extracellular space] + L-Proline [extracellular space] <-> H+ [cytosol] + L-Proline [cytosol]. L proline reversible transport via proton symport, encoded by WP_043874741.1.
- Ornithine [cytosol] + Putrescine [extracellular space] <-> Putrescine [cytosol] + Ornithine [extracellular space]. Putrescine/ornithine antiporter, encoded by WP_044012037.1.
- Pyridoxine [extracellular space] <-> Pyridoxine [cytosol]. Pyridoxine transport via diffusion, no gene assigned.
- Sodium [extracellular space] + L-Serine [extracellular space] -> Sodium [cytosol] + L-Serine [cytosol]. L-serine via sodium symport, encoded by WP_043872859.1.
- Spermidine [cytosol] + H+ [extracellular space] -> H+ [cytosol] + Spermidine [extracellular space]. Spermidine transport out via proton antiport, encoded by WP_043872998.1.
- 2 H+ [extracellular space] + Succinate [extracellular space] -> 2 H+ [cytosol] + Succinate [cytosol]. Succinate transport via proton symport (2 H), encoded by WP_044012349.1.
- H+ [extracellular space] + Succinate [extracellular space] <-> H+ [cytosol] + Succinate [cytosol]. Succinate transport via proton symport, encoded by WP_043872684.1 or WP_044012349.1.
- H+ [extracellular space] + Thiamin [extracellular space] -> H+ [cytosol] + Thiamin [cytosol]. Thiamine transport in via proton symport, no gene assigned.
- Sodium [extracellular space] + L-Threonine [extracellular space] -> Sodium [cytosol] + L-Threonine [cytosol]. L-threonine  via sodium symport, encoded by WP_043872859.1.